Organism: Marchantia polymorpha
Source: MapMan bin assignment (MapMan store resource 538)

Genes assigned to this bin (1):
- mapoly0063s0002

MapMan bin: RNA processing > RNA homeostasis > Exon Junction complex (EJC) > peripheral components > component SRm160
Identifier: 16.4.5.2.2
Parent bin: RNA processing > RNA homeostasis > Exon Junction complex (EJC) > peripheral components
